Pathway: Protein export - Lactobacillus paragasseri
KEGG pathway lpw03060
Organism: Lactobacillus paragasseri (Prokaryotes > Bacteria > Bacilli > Lactobacillus)
Projected from a reference pathway through KEGG orthologs, so not all of it need apply to this organism.
Class: Genetic Information Processing > Folding, sorting and degradation

The protein export is the active transport of proteins from the cytoplasm to the exterior of the cell, or to the periplasmic compartment in Gram-negative bacteria. The sec dependent pathway is the general protein export system that transports newly synthesized proteins into or across the cell membrane. The translocation channel is formed from a conserved trimeric membrane protein complex, called the Sec61/SecY complex. The twin-arginine translocation (Tat) pathway is another protein transport system that transports folded proteins in bacteria, archaea, and chloroplasts. Many Tat systems comprise three functionally different membrane proteins, TatA, TatB, and TatC, but TatA and TatE seem to have overlapping functions, with TatA having by far the more important role.

Genes:
* secY (LpgJCM5343_03060): preprotein translocase subunit SecY [K03076]
* secE (LpgJCM5343_03540): preprotein translocase subunit SecE [K03073]
* LpgJCM5343_13030: hypothetical protein [K03075]
* yajC (LpgJCM5343_04130): preprotein translocase subunit YajC [K03210]
* yidC (LpgJCM5343_18240): preprotein translocase subunit YidC [K03217]
* yidC (LpgJCM5343_13940): preprotein translocase subunit YidC [K03217]
* secA (LpgJCM5343_13290): preprotein translocase subunit SecA [K03070; EC 7.4.2.8]
* secA (LpgJCM5343_14880): preprotein translocase subunit SecA [K03070; EC 7.4.2.8]
* ffh (LpgJCM5343_07390): signal recognition particle protein [K03106; EC 3.6.5.4]
* ftsY (LpgJCM5343_07360): cell division protein FtsY [K03110]
* lepB (LpgJCM5343_08390): signal peptidase I [K03100; EC 3.4.21.89]
* lepB (LpgJCM5343_07440): signal peptidase I [K03100; EC 3.4.21.89]
* lspA (LpgJCM5343_09330): lipoprotein signal peptidase [K03101; EC 3.4.23.36]
